Protein lipoylation via endogenous pathway in Otus sunia

Class: Protein modification. Proteins placed by automatic annotation (unreviewed entries).

Sub-pathway: protein N(6)-(lipoyl)lysine from octanoyl-[acyl-carrier-protein]
Step 2 of 2: lipoyl synthase (EC 2.8.1.8). Genes: LIAS (A0A8C8ARF5)
  [[Fe-S] cluster scaffold protein carrying a second [4Fe-4S](2+) cluster] + N(6)-octanoyl-L-lysyl-[protein] + 2 oxidized [2Fe-2S]-[ferredoxin] + 2 S-adenosyl-L-methionine + 4 H(+) = [[Fe-S] cluster scaffold protein] + N(6)-[(R)-dihydrolipoyl]-L-lysyl-[protein] + 4 Fe(3+) + 2 hydrogen sulfide + 2 5'-deoxyadenosine + 2 L-methionine + 2 reduced [2Fe-2S]-[ferredoxin] [RHEA:16585]
